Lipoprotein biosynthesis (diacylglyceryl transfer) in Hymenobacter chitinivorans DSM 11115

Class: Protein modification. Proteins placed by automatic annotation (unreviewed entries).

Member: phosphatidylglycerol--prolipoprotein diacylglyceryl transferase (EC 2.5.1.145). Genes: lgt (CLV45_0346, A0A2M9BLV0)
  L-cysteinyl-[prolipoprotein] + a 1,2-diacyl-sn-glycero-3-phospho-(1'-sn-glycerol) = an S-1,2-diacyl-sn-glyceryl-L-cysteinyl-[prolipoprotein] + sn-glycerol 1-phosphate + H(+) [RHEA:56712]
